Gut microbiome atlas model msp_0957: Chloroalkane and chloroalkene degradation
Organism: unclassified Ruminococcaceae (metagenomic species pangenome msp_0957)
3 reactions.
The model file names no subsystems; reactions are grouped by the subsystem or pathway that their identifiers have in BiGG, VMH, KEGG or MetaCyc, so a group may be only a fragment of its pathway.

1. 1,2-Dichloroethane halidohydrolase, EC 3.8.1.5
   H2O + Dutch liquid <-> H+ + Cl- + 2-Chloroethanol  (cytosol)

2. trans-1,3-Dichloropropene chlorohydrolase, EC 3.8.1.5
   H2O + trans-1,3-Dichloropropene <-> H+ + Cl- + trans-3-Chloro-2-propene-1-ol  (cytosol)

3. cis-1,3-Dichloropropene chlorohydrolase, EC 3.8.1.5
   H2O + cis-1,3-Dichloropropene <-> H+ + Cl- + cis-3-Chloro-2-propene-1-ol  (cytosol)